Organism: Jannaschia aquimarina. Proteins placed by automatic annotation (unreviewed entries).

Sub-pathway: menaquinol from 1,4-dihydroxy-2-naphthoate
Step 2 of 2: demethylmenaquinone methyltransferase (EC 2.1.1.163); 2-methoxy-6-polyprenyl-1,4-benzoquinol methylase (EC 2.1.1.201). Genes: ubiE (jaqu_25640, A0A0D1CLL5)
  a 2-demethylmenaquinol + S-adenosyl-L-methionine = a menaquinol + S-adenosyl-L-homocysteine + H(+) [RHEA:42640]
  a 2-methoxy-6-(all-trans-polyprenyl)benzene-1,4-diol + S-adenosyl-L-methionine = a 5-methoxy-2-methyl-3-(all-trans-polyprenyl)benzene-1,4-diol + S-adenosyl-L-homocysteine + H(+) [RHEA:28286]

Pathway: menaquinone biosynthesis (quinol/quinone metabolism) in Jannaschia aquimarina.
